Organism: Morella rubra. Proteins placed by automatic annotation (unreviewed entries).

Member: gamma-glutamyltransferase (EC 2.3.2.2); glutathione gamma-glutamate hydrolase (EC 3.4.19.13). Genes: CJ030_MR6G007210 (A0A6A1VBM3)
  an N-terminal (5-L-glutamyl)-[peptide] + an alpha-amino acid = 5-L-glutamyl amino acid + an N-terminal L-alpha-aminoacyl-[peptide] [RHEA:23904]
  glutathione + H2O = L-cysteinylglycine + L-glutamate [RHEA:28807]
  an S-substituted glutathione + H2O = an S-substituted L-cysteinylglycine + L-glutamate [RHEA:59468]

Pathway: glutathione metabolism (sulfur metabolism) in Morella rubra.
